Organism: Amycolatopsis marina. Proteins placed by automatic annotation (unreviewed entries).

Sub-pathway: GMP from XMP (L-Gln route)
Step 1 of 1: GMP synthase (glutamine-hydrolyzing) (EC 6.3.5.2). Genes: guaA (SAMN05216266_108122, A0A1I1A6M7)
  XMP + L-glutamine + ATP + H2O = GMP + L-glutamate + AMP + diphosphate + 2 H(+) [RHEA:11680]

Pathway: GMP biosynthesis (purine metabolism) in Amycolatopsis marina.
